Organism: Linum usitatissimum
Source: PlantRegMap (part 2 of 4)
Method: promoter scan with the factor's binding motif, no further support

Genes with the motif in their promoter, continued:
Lus10011521.g Lus10011526.g Lus10011536.g Lus10011549.g Lus10011551.g Lus10011552.g Lus10011553.g Lus10011567.g Lus10011569.g Lus10011572.g Lus10011575.g Lus10011576.g Lus10011585.g Lus10011616.g Lus10011617.g Lus10011621.g Lus10011627.g Lus10011628.g Lus10011637.g Lus10011645.g Lus10011647.g Lus10011649.g Lus10011655.g Lus10011660.g Lus10011665.g
Lus10011666.g Lus10011682.g Lus10011696.g Lus10011698.g Lus10011715.g Lus10011722.g Lus10011749.g Lus10011758.g Lus10011760.g Lus10011765.g Lus10011776.g Lus10011779.g Lus10011785.g Lus10011800.g Lus10011813.g Lus10011824.g Lus10011830.g Lus10011831.g Lus10011834.g Lus10011837.g Lus10011840.g Lus10011844.g Lus10011846.g Lus10011850.g Lus10011851.g
Lus10011853.g Lus10011854.g Lus10011860.g Lus10011861.g Lus10011869.g Lus10011871.g Lus10011878.g Lus10011880.g Lus10011881.g Lus10011892.g Lus10011893.g Lus10011896.g Lus10011897.g Lus10011918.g Lus10011927.g Lus10011940.g Lus10011947.g Lus10011961.g Lus10011967.g Lus10011981.g Lus10011985.g Lus10011995.g Lus10011996.g Lus10012000.g Lus10012001.g
Lus10012002.g Lus10012003.g Lus10012007.g Lus10012009.g Lus10012010.g Lus10012018.g Lus10012021.g Lus10012022.g Lus10012023.g Lus10012037.g Lus10012049.g Lus10012055.g Lus10012057.g Lus10012061.g Lus10012069.g Lus10012070.g Lus10012071.g Lus10012076.g Lus10012081.g Lus10012082.g Lus10012085.g Lus10012091.g Lus10012093.g Lus10012095.g Lus10012102.g
Lus10012104.g Lus10012105.g Lus10012121.g Lus10012122.g Lus10012132.g Lus10012134.g Lus10012141.g Lus10012142.g Lus10012146.g Lus10012147.g Lus10012149.g Lus10012160.g Lus10012168.g Lus10012176.g Lus10012190.g Lus10012191.g Lus10012203.g Lus10012215.g Lus10012218.g Lus10012219.g Lus10012220.g Lus10012223.g Lus10012227.g Lus10012234.g Lus10012238.g
Lus10012246.g Lus10012254.g Lus10012256.g Lus10012268.g Lus10012270.g Lus10012272.g Lus10012273.g Lus10012277.g Lus10012280.g Lus10012286.g Lus10012294.g Lus10012310.g Lus10012312.g Lus10012319.g Lus10012321.g Lus10012331.g Lus10012335.g Lus10012349.g Lus10012360.g Lus10012371.g Lus10012387.g Lus10012388.g Lus10012395.g Lus10012403.g Lus10012416.g
Lus10012426.g Lus10012431.g Lus10012442.g Lus10012465.g Lus10012474.g Lus10012481.g Lus10012487.g Lus10012507.g Lus10012516.g Lus10012518.g Lus10012531.g Lus10012534.g Lus10012535.g Lus10012537.g Lus10012545.g Lus10012558.g Lus10012562.g Lus10012564.g Lus10012566.g Lus10012568.g Lus10012579.g Lus10012580.g Lus10012582.g Lus10012588.g Lus10012593.g
Lus10012610.g Lus10012611.g Lus10012616.g Lus10012638.g Lus10012645.g Lus10012647.g Lus10012650.g Lus10012653.g Lus10012657.g Lus10012658.g Lus10012664.g Lus10012678.g Lus10012692.g Lus10012700.g Lus10012704.g Lus10012709.g Lus10012712.g Lus10012717.g Lus10012725.g Lus10012731.g Lus10012737.g Lus10012738.g Lus10012739.g Lus10012741.g Lus10012743.g
Lus10012745.g Lus10012753.g Lus10012765.g Lus10012781.g Lus10012783.g Lus10012794.g Lus10012803.g Lus10012804.g Lus10012809.g Lus10012814.g Lus10012825.g Lus10012827.g Lus10012834.g Lus10012835.g Lus10012839.g Lus10012846.g Lus10012856.g Lus10012858.g Lus10012861.g Lus10012863.g Lus10012871.g Lus10012874.g Lus10012877.g Lus10012879.g Lus10012881.g
Lus10012895.g Lus10012896.g Lus10012908.g Lus10012909.g Lus10012917.g Lus10012918.g Lus10012920.g Lus10012925.g Lus10012930.g Lus10012933.g Lus10012934.g Lus10012940.g Lus10012944.g Lus10012946.g Lus10012950.g Lus10012951.g Lus10012955.g Lus10012961.g Lus10012972.g Lus10012974.g Lus10012995.g Lus10013002.g Lus10013003.g Lus10013006.g Lus10013011.g
Lus10013013.g Lus10013014.g Lus10013033.g Lus10013034.g Lus10013037.g Lus10013040.g Lus10013048.g Lus10013061.g Lus10013070.g Lus10013078.g Lus10013082.g Lus10013091.g Lus10013092.g Lus10013095.g Lus10013112.g Lus10013124.g Lus10013129.g Lus10013132.g Lus10013142.g Lus10013150.g Lus10013154.g Lus10013155.g Lus10013156.g Lus10013159.g Lus10013168.g
Lus10013169.g Lus10013185.g Lus10013186.g Lus10013191.g Lus10013210.g Lus10013211.g Lus10013213.g Lus10013214.g Lus10013221.g Lus10013228.g Lus10013229.g Lus10013231.g Lus10013234.g Lus10013238.g Lus10013275.g Lus10013280.g Lus10013286.g Lus10013291.g Lus10013292.g Lus10013295.g Lus10013298.g Lus10013308.g Lus10013310.g Lus10013312.g Lus10013316.g
Lus10013321.g Lus10013325.g Lus10013331.g Lus10013338.g Lus10013341.g Lus10013344.g Lus10013345.g Lus10013346.g Lus10013352.g Lus10013353.g Lus10013354.g Lus10013355.g Lus10013358.g Lus10013361.g Lus10013370.g Lus10013371.g Lus10013384.g Lus10013409.g Lus10013420.g Lus10013421.g Lus10013425.g Lus10013436.g Lus10013437.g Lus10013448.g Lus10013449.g
Lus10013455.g Lus10013460.g Lus10013468.g Lus10013476.g Lus10013479.g Lus10013487.g Lus10013493.g Lus10013494.g Lus10013495.g Lus10013496.g Lus10013497.g Lus10013510.g Lus10013515.g Lus10013521.g Lus10013539.g Lus10013540.g Lus10013542.g Lus10013547.g Lus10013586.g Lus10013588.g Lus10013589.g Lus10013593.g Lus10013607.g Lus10013609.g Lus10013632.g
Lus10013645.g Lus10013656.g Lus10013679.g Lus10013680.g Lus10013681.g Lus10013682.g Lus10013687.g Lus10013689.g Lus10013691.g Lus10013696.g Lus10013698.g Lus10013704.g Lus10013706.g Lus10013707.g Lus10013711.g Lus10013712.g Lus10013713.g Lus10013719.g Lus10013735.g Lus10013757.g Lus10013759.g Lus10013762.g Lus10013770.g Lus10013787.g Lus10013789.g
Lus10013796.g Lus10013806.g Lus10013829.g Lus10013834.g Lus10013835.g Lus10013839.g Lus10013847.g Lus10013848.g Lus10013850.g Lus10013852.g Lus10013856.g Lus10013864.g Lus10013866.g Lus10013870.g Lus10013871.g Lus10013874.g Lus10013886.g Lus10013889.g Lus10013891.g Lus10013893.g Lus10013894.g Lus10013896.g Lus10013899.g Lus10013908.g Lus10013922.g
Lus10013923.g Lus10013924.g Lus10013929.g Lus10013930.g Lus10013932.g Lus10013938.g Lus10013940.g Lus10013941.g Lus10013951.g Lus10013956.g Lus10013961.g Lus10013962.g Lus10013966.g Lus10013967.g Lus10013972.g Lus10013977.g Lus10013981.g Lus10013982.g Lus10013989.g Lus10013990.g Lus10013992.g Lus10013993.g Lus10014001.g Lus10014002.g Lus10014008.g
Lus10014017.g Lus10014020.g Lus10014023.g Lus10014025.g Lus10014027.g Lus10014037.g Lus10014038.g Lus10014039.g Lus10014041.g Lus10014049.g Lus10014051.g Lus10014052.g Lus10014058.g Lus10014059.g Lus10014062.g Lus10014072.g Lus10014080.g Lus10014088.g Lus10014091.g Lus10014092.g Lus10014093.g Lus10014100.g Lus10014106.g Lus10014108.g Lus10014112.g
Lus10014124.g Lus10014126.g Lus10014127.g Lus10014155.g Lus10014157.g Lus10014163.g Lus10014164.g Lus10014170.g Lus10014176.g Lus10014191.g Lus10014199.g Lus10014200.g Lus10014211.g Lus10014222.g Lus10014223.g Lus10014233.g Lus10014234.g Lus10014238.g Lus10014239.g Lus10014248.g Lus10014253.g Lus10014254.g Lus10014260.g Lus10014267.g Lus10014269.g
Lus10014270.g Lus10014283.g Lus10014294.g Lus10014297.g Lus10014309.g Lus10014319.g Lus10014320.g Lus10014327.g Lus10014341.g Lus10014348.g Lus10014356.g Lus10014361.g Lus10014368.g Lus10014369.g Lus10014370.g Lus10014371.g Lus10014374.g Lus10014391.g Lus10014396.g Lus10014410.g Lus10014421.g Lus10014430.g Lus10014441.g Lus10014444.g Lus10014457.g
Lus10014463.g Lus10014464.g Lus10014469.g Lus10014471.g Lus10014495.g Lus10014499.g Lus10014501.g Lus10014517.g Lus10014525.g Lus10014527.g Lus10014533.g Lus10014534.g Lus10014541.g Lus10014542.g Lus10014544.g Lus10014562.g Lus10014565.g Lus10014568.g Lus10014597.g Lus10014598.g Lus10014607.g Lus10014610.g Lus10014612.g Lus10014617.g Lus10014622.g
Lus10014634.g Lus10014636.g Lus10014652.g Lus10014665.g Lus10014666.g Lus10014668.g Lus10014669.g Lus10014674.g Lus10014677.g Lus10014678.g Lus10014681.g Lus10014687.g Lus10014696.g Lus10014698.g Lus10014701.g Lus10014703.g Lus10014706.g Lus10014714.g Lus10014727.g Lus10014747.g Lus10014749.g Lus10014751.g Lus10014756.g Lus10014757.g Lus10014759.g
Lus10014761.g Lus10014764.g Lus10014766.g Lus10014785.g Lus10014797.g Lus10014814.g Lus10014823.g Lus10014827.g Lus10014830.g Lus10014832.g Lus10014835.g Lus10014836.g Lus10014841.g Lus10014842.g Lus10014845.g Lus10014850.g Lus10014853.g Lus10014887.g Lus10014917.g Lus10014918.g Lus10014921.g Lus10014928.g Lus10014929.g Lus10014935.g Lus10014937.g
Lus10014938.g Lus10014941.g Lus10014945.g Lus10014949.g Lus10014953.g Lus10014960.g Lus10014963.g Lus10014968.g Lus10014972.g Lus10014981.g Lus10014987.g Lus10014989.g Lus10014993.g Lus10014996.g Lus10014999.g Lus10015004.g Lus10015011.g Lus10015014.g Lus10015015.g Lus10015019.g Lus10015022.g Lus10015023.g Lus10015043.g Lus10015048.g Lus10015058.g
Lus10015061.g Lus10015071.g Lus10015074.g Lus10015077.g Lus10015083.g Lus10015104.g Lus10015108.g Lus10015114.g Lus10015119.g Lus10015138.g Lus10015141.g Lus10015152.g Lus10015154.g Lus10015157.g Lus10015165.g Lus10015166.g Lus10015167.g Lus10015172.g Lus10015181.g Lus10015186.g Lus10015193.g Lus10015194.g Lus10015202.g Lus10015203.g Lus10015204.g
Lus10015205.g Lus10015208.g Lus10015209.g Lus10015221.g Lus10015228.g Lus10015235.g Lus10015238.g Lus10015247.g Lus10015251.g Lus10015264.g Lus10015265.g Lus10015267.g Lus10015268.g Lus10015269.g Lus10015272.g Lus10015274.g Lus10015275.g Lus10015281.g Lus10015290.g Lus10015292.g Lus10015294.g Lus10015302.g Lus10015307.g Lus10015313.g Lus10015315.g
Lus10015323.g Lus10015325.g Lus10015330.g Lus10015337.g Lus10015362.g Lus10015366.g Lus10015376.g Lus10015390.g Lus10015391.g Lus10015392.g Lus10015393.g Lus10015397.g Lus10015402.g Lus10015403.g Lus10015404.g Lus10015406.g Lus10015411.g Lus10015412.g Lus10015415.g Lus10015416.g Lus10015425.g Lus10015433.g Lus10015434.g Lus10015435.g Lus10015436.g
Lus10015439.g Lus10015443.g Lus10015463.g Lus10015471.g Lus10015496.g Lus10015513.g Lus10015521.g Lus10015548.g Lus10015552.g Lus10015556.g Lus10015558.g Lus10015568.g Lus10015569.g Lus10015571.g Lus10015572.g Lus10015575.g Lus10015584.g Lus10015585.g Lus10015589.g Lus10015599.g Lus10015619.g Lus10015621.g Lus10015622.g Lus10015624.g Lus10015631.g
Lus10015639.g Lus10015642.g Lus10015652.g Lus10015661.g Lus10015677.g Lus10015678.g Lus10015680.g Lus10015687.g Lus10015691.g Lus10015692.g Lus10015694.g Lus10015701.g Lus10015719.g Lus10015724.g Lus10015743.g Lus10015761.g Lus10015781.g Lus10015782.g Lus10015783.g Lus10015794.g Lus10015796.g Lus10015800.g Lus10015809.g Lus10015811.g Lus10015813.g
Lus10015815.g Lus10015818.g Lus10015819.g Lus10015821.g Lus10015827.g Lus10015833.g Lus10015838.g Lus10015847.g Lus10015853.g Lus10015854.g Lus10015859.g Lus10015861.g Lus10015876.g Lus10015884.g Lus10015892.g Lus10015896.g Lus10015905.g Lus10015906.g Lus10015907.g Lus10015912.g Lus10015913.g Lus10015914.g Lus10015919.g Lus10015931.g Lus10015959.g
Lus10015971.g Lus10015980.g Lus10015988.g Lus10015989.g Lus10015993.g Lus10015998.g Lus10015999.g Lus10016006.g Lus10016007.g Lus10016009.g Lus10016019.g Lus10016020.g Lus10016021.g Lus10016022.g Lus10016032.g Lus10016042.g Lus10016043.g Lus10016044.g Lus10016048.g Lus10016049.g Lus10016055.g Lus10016056.g Lus10016066.g Lus10016086.g Lus10016087.g
Lus10016089.g Lus10016090.g Lus10016108.g Lus10016111.g Lus10016115.g Lus10016126.g Lus10016127.g Lus10016137.g Lus10016140.g Lus10016141.g Lus10016145.g Lus10016149.g Lus10016163.g Lus10016171.g Lus10016175.g Lus10016176.g Lus10016177.g Lus10016194.g Lus10016197.g Lus10016205.g Lus10016213.g Lus10016229.g Lus10016230.g Lus10016235.g Lus10016236.g
Lus10016237.g Lus10016246.g Lus10016262.g Lus10016263.g Lus10016266.g Lus10016269.g Lus10016270.g Lus10016273.g Lus10016276.g Lus10016294.g Lus10016299.g Lus10016307.g Lus10016317.g Lus10016319.g Lus10016321.g Lus10016330.g Lus10016343.g Lus10016350.g Lus10016355.g Lus10016364.g Lus10016366.g Lus10016371.g Lus10016375.g Lus10016382.g Lus10016394.g
Lus10016413.g Lus10016419.g Lus10016420.g Lus10016421.g Lus10016422.g Lus10016423.g Lus10016425.g Lus10016445.g Lus10016462.g Lus10016463.g Lus10016464.g Lus10016478.g Lus10016480.g Lus10016502.g Lus10016515.g Lus10016522.g Lus10016529.g Lus10016530.g Lus10016531.g Lus10016533.g Lus10016536.g Lus10016539.g Lus10016554.g Lus10016555.g Lus10016556.g
Lus10016561.g Lus10016562.g Lus10016570.g Lus10016572.g Lus10016585.g Lus10016589.g Lus10016599.g Lus10016602.g Lus10016607.g Lus10016609.g Lus10016614.g Lus10016617.g Lus10016621.g Lus10016630.g Lus10016645.g Lus10016650.g Lus10016657.g Lus10016661.g Lus10016676.g Lus10016679.g Lus10016684.g Lus10016736.g Lus10016737.g Lus10016744.g Lus10016745.g
Lus10016747.g Lus10016756.g Lus10016757.g Lus10016764.g Lus10016780.g Lus10016790.g Lus10016797.g Lus10016811.g Lus10016814.g Lus10016816.g Lus10016820.g Lus10016821.g Lus10016828.g Lus10016829.g Lus10016830.g Lus10016832.g Lus10016833.g Lus10016834.g Lus10016841.g Lus10016842.g Lus10016847.g Lus10016855.g Lus10016865.g Lus10016866.g Lus10016872.g
Lus10016877.g Lus10016879.g Lus10016883.g Lus10016906.g Lus10016907.g Lus10016911.g Lus10016921.g Lus10016926.g Lus10016928.g Lus10016930.g Lus10016934.g Lus10016937.g Lus10016943.g Lus10016950.g Lus10016958.g Lus10016964.g Lus10016967.g Lus10016969.g Lus10016973.g Lus10016978.g Lus10016994.g Lus10017001.g Lus10017015.g Lus10017018.g Lus10017024.g
Lus10017042.g Lus10017045.g Lus10017050.g Lus10017052.g Lus10017056.g Lus10017057.g Lus10017063.g Lus10017082.g Lus10017084.g Lus10017088.g Lus10017096.g Lus10017103.g Lus10017127.g Lus10017128.g Lus10017129.g Lus10017138.g Lus10017147.g Lus10017163.g Lus10017190.g Lus10017197.g Lus10017201.g Lus10017214.g Lus10017223.g Lus10017228.g Lus10017243.g
Lus10017244.g Lus10017245.g Lus10017248.g Lus10017289.g Lus10017295.g Lus10017297.g Lus10017299.g Lus10017307.g Lus10017308.g Lus10017311.g Lus10017322.g Lus10017326.g Lus10017328.g Lus10017333.g Lus10017341.g Lus10017342.g Lus10017349.g Lus10017361.g Lus10017362.g Lus10017368.g Lus10017369.g Lus10017374.g Lus10017376.g Lus10017384.g Lus10017389.g
Lus10017395.g Lus10017430.g Lus10017433.g Lus10017437.g Lus10017441.g Lus10017452.g Lus10017456.g Lus10017460.g Lus10017476.g Lus10017480.g Lus10017482.g Lus10017483.g Lus10017492.g Lus10017493.g Lus10017494.g Lus10017511.g Lus10017516.g Lus10017519.g Lus10017532.g Lus10017535.g Lus10017537.g Lus10017540.g Lus10017551.g Lus10017563.g Lus10017565.g
Lus10017589.g Lus10017597.g Lus10017598.g Lus10017603.g Lus10017604.g Lus10017605.g Lus10017606.g Lus10017607.g Lus10017608.g Lus10017609.g Lus10017612.g Lus10017615.g Lus10017617.g Lus10017618.g Lus10017620.g Lus10017622.g Lus10017623.g Lus10017626.g Lus10017628.g Lus10017634.g Lus10017635.g Lus10017637.g Lus10017643.g Lus10017668.g Lus10017686.g
Lus10017694.g Lus10017703.g Lus10017709.g Lus10017712.g Lus10017718.g Lus10017720.g Lus10017723.g Lus10017728.g Lus10017738.g Lus10017740.g Lus10017757.g Lus10017758.g Lus10017763.g Lus10017776.g Lus10017779.g Lus10017781.g Lus10017791.g Lus10017792.g Lus10017834.g Lus10017844.g Lus10017846.g Lus10017853.g Lus10017860.g Lus10017874.g Lus10017879.g
Lus10017894.g Lus10017896.g Lus10017900.g Lus10017923.g Lus10017938.g Lus10017940.g Lus10017946.g Lus10017948.g Lus10017960.g Lus10017965.g Lus10017966.g Lus10017968.g Lus10017974.g Lus10017986.g Lus10017988.g Lus10017989.g Lus10017990.g Lus10017991.g Lus10017992.g Lus10017993.g Lus10017997.g Lus10017998.g Lus10017999.g Lus10018005.g Lus10018006.g
Lus10018007.g Lus10018008.g Lus10018013.g Lus10018022.g Lus10018025.g Lus10018034.g Lus10018035.g Lus10018048.g Lus10018051.g Lus10018053.g Lus10018061.g Lus10018076.g Lus10018077.g Lus10018086.g Lus10018087.g Lus10018094.g Lus10018104.g Lus10018105.g Lus10018109.g Lus10018112.g Lus10018113.g Lus10018115.g Lus10018121.g Lus10018122.g Lus10018131.g
Lus10018132.g Lus10018134.g Lus10018136.g Lus10018137.g Lus10018142.g Lus10018145.g Lus10018147.g Lus10018149.g Lus10018153.g Lus10018159.g Lus10018166.g Lus10018167.g Lus10018168.g Lus10018169.g Lus10018171.g Lus10018183.g Lus10018185.g Lus10018195.g Lus10018199.g Lus10018201.g Lus10018206.g Lus10018211.g Lus10018235.g Lus10018241.g Lus10018242.g
Lus10018243.g Lus10018245.g Lus10018254.g Lus10018255.g Lus10018258.g Lus10018269.g Lus10018275.g Lus10018276.g Lus10018283.g Lus10018290.g Lus10018291.g Lus10018300.g Lus10018315.g Lus10018324.g Lus10018325.g Lus10018326.g Lus10018353.g Lus10018355.g Lus10018357.g Lus10018361.g Lus10018364.g Lus10018365.g Lus10018368.g Lus10018369.g Lus10018391.g
Lus10018393.g Lus10018394.g Lus10018397.g Lus10018398.g Lus10018399.g Lus10018400.g Lus10018402.g Lus10018405.g Lus10018406.g Lus10018410.g Lus10018412.g Lus10018420.g Lus10018421.g Lus10018422.g Lus10018423.g Lus10018426.g Lus10018434.g Lus10018440.g Lus10018448.g Lus10018449.g Lus10018451.g Lus10018457.g Lus10018468.g Lus10018474.g Lus10018475.g
Lus10018479.g Lus10018488.g Lus10018490.g Lus10018492.g Lus10018500.g Lus10018502.g Lus10018507.g Lus10018508.g Lus10018509.g Lus10018523.g Lus10018528.g Lus10018533.g Lus10018536.g Lus10018542.g Lus10018548.g Lus10018556.g Lus10018560.g Lus10018561.g Lus10018564.g Lus10018565.g Lus10018567.g Lus10018568.g Lus10018573.g Lus10018582.g Lus10018583.g
Lus10018585.g Lus10018588.g Lus10018590.g Lus10018591.g Lus10018592.g Lus10018599.g Lus10018604.g Lus10018608.g Lus10018615.g Lus10018617.g Lus10018622.g Lus10018631.g Lus10018656.g Lus10018676.g Lus10018677.g Lus10018678.g Lus10018679.g Lus10018690.g Lus10018693.g Lus10018696.g Lus10018698.g Lus10018702.g Lus10018709.g Lus10018710.g Lus10018712.g
Lus10018715.g Lus10018727.g Lus10018728.g Lus10018730.g Lus10018732.g Lus10018738.g Lus10018741.g Lus10018742.g Lus10018746.g Lus10018755.g Lus10018759.g Lus10018765.g Lus10018766.g Lus10018769.g Lus10018777.g Lus10018787.g Lus10018788.g Lus10018790.g Lus10018792.g Lus10018794.g Lus10018795.g Lus10018796.g Lus10018800.g Lus10018801.g Lus10018805.g
Lus10018815.g Lus10018818.g Lus10018819.g Lus10018830.g Lus10018836.g Lus10018840.g Lus10018845.g Lus10018846.g Lus10018848.g Lus10018862.g Lus10018863.g Lus10018866.g Lus10018867.g Lus10018869.g Lus10018870.g Lus10018872.g Lus10018885.g Lus10018887.g Lus10018888.g Lus10018896.g Lus10018897.g Lus10018899.g Lus10018905.g Lus10018913.g Lus10018914.g
Lus10018921.g Lus10018927.g Lus10018930.g Lus10018931.g Lus10018932.g Lus10018944.g Lus10018945.g Lus10018947.g Lus10018952.g Lus10018958.g Lus10018961.g Lus10018975.g Lus10018978.g Lus10018984.g Lus10018985.g Lus10019007.g Lus10019011.g Lus10019030.g Lus10019037.g Lus10019038.g Lus10019039.g Lus10019044.g Lus10019047.g Lus10019056.g Lus10019060.g
Lus10019075.g Lus10019077.g Lus10019081.g Lus10019092.g Lus10019104.g Lus10019110.g Lus10019114.g Lus10019116.g Lus10019120.g Lus10019126.g Lus10019127.g Lus10019131.g Lus10019133.g Lus10019141.g Lus10019155.g Lus10019159.g Lus10019164.g Lus10019169.g Lus10019170.g Lus10019174.g Lus10019195.g Lus10019208.g Lus10019209.g Lus10019228.g Lus10019229.g
Lus10019231.g Lus10019233.g Lus10019235.g Lus10019240.g Lus10019242.g Lus10019248.g Lus10019249.g Lus10019250.g Lus10019251.g Lus10019252.g Lus10019258.g Lus10019262.g Lus10019264.g Lus10019296.g Lus10019299.g Lus10019302.g Lus10019304.g Lus10019309.g Lus10019311.g Lus10019317.g Lus10019318.g Lus10019322.g Lus10019323.g Lus10019329.g Lus10019332.g
Lus10019338.g Lus10019344.g Lus10019345.g Lus10019359.g Lus10019399.g Lus10019405.g Lus10019410.g Lus10019411.g Lus10019413.g Lus10019416.g Lus10019423.g Lus10019437.g Lus10019444.g Lus10019451.g Lus10019461.g Lus10019462.g Lus10019467.g Lus10019478.g Lus10019486.g Lus10019495.g Lus10019496.g Lus10019508.g Lus10019526.g Lus10019534.g Lus10019538.g
Lus10019545.g Lus10019547.g Lus10019573.g Lus10019585.g Lus10019588.g Lus10019591.g Lus10019599.g Lus10019610.g Lus10019612.g Lus10019628.g Lus10019630.g Lus10019631.g Lus10019633.g Lus10019634.g Lus10019635.g Lus10019636.g Lus10019646.g Lus10019666.g Lus10019667.g Lus10019670.g Lus10019695.g Lus10019698.g Lus10019699.g Lus10019700.g Lus10019707.g
Lus10019714.g Lus10019719.g Lus10019741.g Lus10019744.g Lus10019749.g Lus10019758.g Lus10019774.g Lus10019776.g Lus10019778.g Lus10019782.g Lus10019784.g Lus10019785.g Lus10019798.g Lus10019800.g Lus10019807.g Lus10019816.g Lus10019821.g Lus10019822.g Lus10019835.g Lus10019839.g Lus10019842.g Lus10019854.g Lus10019856.g Lus10019857.g Lus10019861.g
Lus10019862.g Lus10019864.g Lus10019868.g Lus10019875.g Lus10019877.g Lus10019880.g Lus10019889.g Lus10019890.g Lus10019892.g Lus10019894.g Lus10019902.g Lus10019903.g Lus10019910.g Lus10019911.g Lus10019913.g Lus10019914.g Lus10019915.g Lus10019923.g Lus10019930.g Lus10019934.g Lus10019942.g Lus10019943.g Lus10019945.g Lus10019946.g Lus10019953.g
Lus10019973.g Lus10019975.g Lus10019976.g Lus10019979.g Lus10019985.g Lus10019986.g Lus10020020.g Lus10020023.g Lus10020025.g Lus10020033.g Lus10020053.g Lus10020058.g Lus10020068.g Lus10020074.g Lus10020080.g Lus10020083.g Lus10020084.g Lus10020090.g Lus10020092.g Lus10020132.g Lus10020149.g Lus10020179.g Lus10020183.g Lus10020189.g Lus10020192.g
Lus10020198.g Lus10020199.g Lus10020239.g Lus10020240.g Lus10020242.g Lus10020245.g Lus10020246.g Lus10020249.g Lus10020265.g Lus10020271.g Lus10020279.g Lus10020282.g Lus10020285.g Lus10020308.g Lus10020309.g Lus10020319.g Lus10020322.g Lus10020323.g Lus10020325.g Lus10020328.g Lus10020333.g Lus10020334.g Lus10020337.g Lus10020338.g Lus10020347.g
Lus10020358.g Lus10020364.g Lus10020366.g Lus10020372.g Lus10020375.g Lus10020380.g Lus10020388.g Lus10020391.g Lus10020393.g Lus10020395.g Lus10020407.g Lus10020410.g Lus10020411.g Lus10020418.g Lus10020435.g Lus10020436.g Lus10020456.g Lus10020458.g Lus10020462.g Lus10020474.g Lus10020475.g Lus10020478.g Lus10020480.g Lus10020499.g Lus10020505.g
Lus10020515.g Lus10020516.g Lus10020517.g Lus10020518.g Lus10020537.g Lus10020544.g Lus10020549.g Lus10020550.g Lus10020554.g Lus10020558.g Lus10020560.g Lus10020561.g Lus10020563.g Lus10020565.g Lus10020572.g Lus10020573.g Lus10020574.g Lus10020575.g Lus10020578.g Lus10020579.g Lus10020580.g Lus10020606.g Lus10020613.g Lus10020618.g Lus10020621.g
Lus10020622.g Lus10020627.g Lus10020628.g Lus10020636.g Lus10020648.g Lus10020650.g Lus10020652.g Lus10020655.g Lus10020665.g Lus10020668.g Lus10020672.g Lus10020673.g Lus10020674.g Lus10020682.g Lus10020683.g Lus10020684.g Lus10020707.g Lus10020710.g Lus10020712.g Lus10020714.g Lus10020727.g Lus10020748.g Lus10020761.g Lus10020775.g Lus10020777.g
Lus10020782.g Lus10020783.g Lus10020784.g Lus10020785.g Lus10020788.g Lus10020792.g Lus10020801.g Lus10020809.g Lus10020810.g Lus10020814.g Lus10020816.g Lus10020818.g Lus10020829.g Lus10020832.g Lus10020839.g Lus10020845.g Lus10020851.g Lus10020854.g Lus10020855.g Lus10020862.g Lus10020864.g Lus10020868.g Lus10020869.g Lus10020877.g Lus10020883.g
Lus10020884.g Lus10020888.g Lus10020898.g Lus10020902.g Lus10020903.g Lus10020905.g Lus10020907.g Lus10020928.g Lus10020930.g Lus10020934.g Lus10020938.g Lus10020939.g Lus10020945.g Lus10020950.g Lus10020964.g Lus10020982.g Lus10020993.g Lus10020995.g Lus10020996.g Lus10020998.g Lus10021010.g Lus10021011.g Lus10021014.g Lus10021015.g Lus10021019.g
Lus10021023.g Lus10021028.g Lus10021029.g Lus10021031.g Lus10021050.g Lus10021054.g Lus10021055.g Lus10021056.g Lus10021064.g Lus10021066.g Lus10021068.g Lus10021069.g Lus10021072.g Lus10021075.g Lus10021082.g Lus10021086.g Lus10021087.g Lus10021090.g Lus10021096.g Lus10021108.g Lus10021119.g Lus10021122.g Lus10021127.g Lus10021131.g Lus10021137.g
Lus10021138.g Lus10021146.g Lus10021159.g Lus10021186.g Lus10021196.g Lus10021197.g Lus10021205.g Lus10021220.g Lus10021221.g Lus10021227.g Lus10021231.g Lus10021234.g Lus10021242.g Lus10021244.g Lus10021256.g Lus10021257.g Lus10021258.g Lus10021264.g Lus10021266.g Lus10021271.g Lus10021281.g Lus10021283.g Lus10021284.g Lus10021285.g Lus10021292.g
Lus10021293.g Lus10021295.g Lus10021302.g Lus10021304.g Lus10021314.g Lus10021317.g Lus10021324.g Lus10021327.g Lus10021341.g Lus10021344.g Lus10021348.g Lus10021353.g Lus10021364.g Lus10021365.g Lus10021380.g Lus10021384.g Lus10021389.g Lus10021401.g Lus10021406.g Lus10021407.g Lus10021416.g Lus10021418.g Lus10021420.g Lus10021421.g Lus10021427.g
Lus10021430.g Lus10021431.g Lus10021432.g Lus10021434.g Lus10021437.g Lus10021439.g Lus10021448.g Lus10021469.g Lus10021470.g Lus10021481.g Lus10021484.g Lus10021485.g Lus10021492.g Lus10021495.g Lus10021497.g Lus10021508.g Lus10021515.g Lus10021525.g Lus10021534.g Lus10021540.g Lus10021551.g Lus10021564.g Lus10021567.g Lus10021572.g Lus10021582.g
Lus10021588.g Lus10021592.g Lus10021602.g Lus10021604.g Lus10021620.g Lus10021622.g Lus10021623.g Lus10021642.g Lus10021645.g Lus10021646.g Lus10021663.g Lus10021665.g Lus10021671.g Lus10021676.g Lus10021688.g Lus10021696.g Lus10021706.g Lus10021707.g Lus10021719.g Lus10021720.g Lus10021738.g Lus10021740.g Lus10021746.g Lus10021754.g Lus10021759.g
Lus10021762.g Lus10021769.g Lus10021774.g Lus10021783.g Lus10021790.g Lus10021801.g Lus10021803.g Lus10021808.g Lus10021813.g Lus10021823.g Lus10021832.g Lus10021839.g Lus10021840.g Lus10021842.g Lus10021846.g Lus10021848.g Lus10021861.g Lus10021868.g Lus10021875.g Lus10021884.g Lus10021885.g Lus10021887.g Lus10021892.g Lus10021907.g Lus10021910.g

Regulon: Lus10033963.g targets
